formaldehyde oxidation II (glutathione-dependent)

Organism: Brachypodium distachyon
Source: BrachyCyc Gramene table (computationally predicted pathway/genome database)

Identifier: PWY-1801
Synonyms: formaldehyde oxidation II (GSH-dependent)
Pathway class: Formaldehyde Oxidation
Evidence in the reference record: experimental

Summary (from the reference record of this pathway):
This pathway is required for the detoxification of formaldehyde and occurs in both bacteria and eukaryotes. Two enzymes involved in this pathway have been characterized in Arabidopsis thaliana: S-formylglutathione hydrolase [PMID 11888210] and glutathione-dependent formaldehyde dehydrogenase [PMID 8944774, 17087482].

Steps:
1. formaldehyde + glutathione => S-(hydroxymethyl)glutathione (EC 4.4.1.22; RXN-2961; spontaneous)
2. S-(hydroxymethyl)glutathione + NAD(P)+ => S-formylglutathione + NAD(P)H + H+ (EC 1.1.1.284; RXN-2962)
   enzyme: ethanol oxidation, encoded by BRADI3G55220
3. S-formylglutathione + H2O => H+ + formate + glutathione (EC 3.1.2.12; S-FORMYLGLUTATHIONE-HYDROLASE-RXN)
   enzyme: cytoplasmic membrane-bounded vesicle, encoded by BRADI2G60400

Genes (2): BRADI3G55220, BRADI2G60400
